One subsystem of EMBL GEMs Viridibacillus arvi DSM 16317, a genome-scale metabolic model of Viridibacillus arvi DSM 16317: 13 reactions and 14 genes.
The model file names no subsystems; reactions are grouped by the subsystem or pathway that their identifiers have in BiGG, VMH, KEGG or MetaCyc, so a group may be only a fragment of its pathway.

- Cys-Gly + H2O => L-Cysteine + Glycine in the cytosol. Alanyl aminopeptidase (cys-gly) (EC 3.4.13.18), encoded by AMD00_RS03450 or AMD00_RS07680 or AMD00_RS19040.
- O-Acetyl-L-serine + Reduced thioredoxin + Thiosulfate <=> Acetate + L-Cysteine + H+ + Sulfite + Oxidized thioredoxin in the cytosol. Cysteine synthase  Thiosulfate (EC 2.5.1.47, 2.5.1.49, 4.2.99.8), encoded by cysK.
- L-Cysteine => L-Alanine + Sulfur in the cytosol. Cysteine desulfurase, encoded by AMD00_RS07680.
- 2-Oxoglutarate + L-Cysteine <=> L-Glutamate + Mercaptopyruvate in the cytosol. Cysteine transaminase (EC 2.6.1.3), encoded by AMD00_RS01200.
- ATP + GTP + H2O + Sulfate => Adenosine 5'-phosphosulfate + GDP + Phosphate + Diphosphate in the cytosol. Sulfate adenyltransferase (EC 2.7.7.4), encoded by tuf.
- Adenosine 5'-phosphosulfate + ATP => ADP + H+ + 3'-Phosphoadenylyl sulfate in the cytosol. Adenylyl-sulfate kinase (EC 2.7.1.25), encoded by AMD00_RS06060.
- 3'-Phosphoadenylyl sulfate + Reduced thioredoxin => 2 H+ + Adenosine 3',5'-bisphosphate + Sulfite + Oxidized thioredoxin in the cytosol. Phosphoadenylyl-sulfate reductase (thioredoxin) (EC 1.8.4.8), encoded by trxA.
- H2O + Adenosine 3',5'-bisphosphate => AMP + Phosphate in the cytosol. 3',5'-bisphosphate nucleotidase (EC 3.1.3.7), no gene assigned.
- Glutaredoxin (reduced) + 3'-Phosphoadenylyl sulfate => Glutaredoxin (oxidized) + 2 H+ + Adenosine 3',5'-bisphosphate + Sulfite in the cytosol. Phosphoadenylyl-sulfate reductase (glutaredoxin) (EC 1.8.4.8), encoded by AMD00_RS08835.
- Acetyl-CoA + L-Serine <=> O-Acetyl-L-serine + CoA in the cytosol. Serine O-acetyltransferase (EC 2.3.1.30), encoded by AMD00_RS14580 or cysE.
- O-Acetyl-L-serine + Hydrogen sulfide => Acetate + L-Cysteine + H+ in the cytosol. Cysteine synthase (EC 2.5.1.65), encoded by AMD00_RS16280 or cysK.
- O-Acetyl-L-serine + Hydrogen sulfide => Acetate + L-Cysteine in the cytosol. Cysteine synthase (EC 2.5.1.47, 2.5.1.65), encoded by cysK.
- O-Acetyl-L-serine + Thiosulfate => Acetate + S-Sulfo-L-cysteine in the cytosol. O-acetyl-L-serine sulfhydrylase (EC 2.5.1.47), encoded by AMD00_RS10445 or fliI or cysK.

Genes: AMD00_RS06060, cysK, AMD00_RS03450, AMD00_RS07680, AMD00_RS19040, AMD00_RS16280, AMD00_RS01200, trxA, AMD00_RS08835, tuf, AMD00_RS14580, cysE, AMD00_RS10445, fliI

Subsystem: Cysteine Metabolism